RNA biosynthesis > RNA polymerase III-dependent transcription > TFIIIc transcription factor complex > promotor-binding component TFC3
Triticum turgidum, MapMan bin assignment (PLAZA 5.0)

Identifier: 15.4.4.3
Parent bin: RNA biosynthesis > RNA polymerase III-dependent transcription > TFIIIc transcription factor complex

Genes assigned to this bin (5):
TRITD1Bv1G222260, TRITD6Bv1G136190, TRITD1Av1G224640, TRITD6Av1G150600, TRITD6Av1G140220
